Organism: Solanum tuberosum
Source: MapMan bin assignment (Mercator4 v7, UniTato)

Genes assigned to this bin (2):
- Soltu.DM.03G029280
- Soltu.DM.03G029290

MapMan bin: Protein homeostasis > protein quality control > ribosome-associated chaperone activities > molecular co-chaperone *(Jjj1)
Identifier: 19.1.2.2
Parent bin: Protein homeostasis > protein quality control > ribosome-associated chaperone activities
